Pathway: Monobactam biosynthesis - Isorropodon fossajaponicum endosymbiont
KEGG pathway ifo00261
Organism: Isorropodon fossajaponicum endosymbiont (Prokaryotes > Bacteria > other Gammaproteobacteria > unclassified Gammaproteobacteria)
Projected from a reference pathway through KEGG orthologs, so not all of it need apply to this organism.
Class: Metabolism > Biosynthesis of other secondary metabolites

Monobactams are beta-lactam antibiotics containing a monocyclic beta-lactam nucleus, which is structurally different from penicillin and cephalosporin core structures with another fused ring. This diagram shows biosynthesis of nocardicin A, a naturally occurring monobactam, via the pentapeptide formed by condensation of L-4-hydroxyphenylglycine (L-pHPG), L-arginine and L-serine. Other naturally occurring monobactams are also shown but the biosynthetic pathway is not yet fully characterized. Sulfazecin and other 3-aminomonobactamic acid derivatives are derived from serine or threonine, and tabtoxinine-beta-lactam is a phytotoxin. Aztreonam, a synthetic monobactam originally isolated as SQ 26,180 from Chromobacterium violaceum, is the first clinically used monobactam.

## Reactions
L-Aspartate => 4-Phospho-L-aspartate. ATP + L-Aspartate <=> ADP + 4-Phospho-L-aspartate (R00480, EC 2.7.2.4). Catalysed by aspartate kinase: lysC (CVFO_0295).
Sulfate => Adenylyl sulfate. ATP + Sulfate <=> Diphosphate + Adenylyl sulfate (R00529, EC 2.7.7.4). Catalysed by sulfate adenylyltransferase: sat (CVFO_0389).
Pyruvate + L-Aspartate 4-semialdehyde => (2S,4S)-4-Hydroxy-2,3,4,5-tetrahydrodipicolinate. L-Aspartate 4-semialdehyde + Pyruvate <=> (2S,4S)-4-Hydroxy-2,3,4,5-tetrahydrodipicolinate + H2O (R10147, EC 4.3.3.7). Catalysed by 4-hydroxy-tetrahydrodipicolinate synthase: dapA (CVFO_0907).
(2S,4S)-4-Hydroxy-2,3,4,5-tetrahydrodipicolinate => 2,3,4,5-Tetrahydrodipicolinate. 2,3,4,5-Tetrahydrodipicolinate + NAD+ + H2O <=> (2S,4S)-4-Hydroxy-2,3,4,5-tetrahydrodipicolinate + NADH + H+ (R04198, EC 1.17.1.8). Catalysed by 4-hydroxy-tetrahydrodipicolinate reductase: dapB (CVFO_1575).
(2S,4S)-4-Hydroxy-2,3,4,5-tetrahydrodipicolinate => 2,3,4,5-Tetrahydrodipicolinate. 2,3,4,5-Tetrahydrodipicolinate + NADP+ + H2O <=> (2S,4S)-4-Hydroxy-2,3,4,5-tetrahydrodipicolinate + NADPH + H+ (R04199, EC 1.17.1.8). Catalysed by 4-hydroxy-tetrahydrodipicolinate reductase: dapB.

## Other genes on the map
asd (CVFO_0337): aspartate-semialdehyde dehydrogenase [K00133; EC 1.2.1.11]
